Organism: Winslowiella iniecta. Proteins placed by automatic annotation (unreviewed entries).

Sub-pathway: glycolate from 2-phosphoglycolate
Step 1 of 1: phosphoglycolate phosphatase (EC 3.1.3.18). Genes: NG42_06690 (A0A0L7T6W2)
  2-phosphoglycolate + H2O = glycolate + phosphate [RHEA:14369]

Pathway: glycolate biosynthesis (organic acid metabolism) in Winslowiella iniecta.
